A KEGG organism pathway
Organism: Escherichia coli BL21(DE3) (Prokaryotes > Bacteria > Enterobacteria > Escherichia)
Derived from the reference map by orthology, which does not show that the pathway is active here.

[Reactions]
- di-trans,poly-cis-Undecaprenyl diphosphate => di-trans,poly-cis-Undecaprenyl phosphate. di-trans,poly-cis-Undecaprenyl diphosphate + H2O <=> di-trans,poly-cis-Undecaprenyl phosphate + Orthophosphate (R05627, EC 3.6.1.27). Catalysed by undecaprenyl-diphosphatase: bacA (B21_02877); undecaprenyl-diphosphatase: ybjG (B21_00825).
- UDP-N-acetyl-D-glucosamine + di-trans,poly-cis-Undecaprenyl phosphate => N-Acetyl-alpha-D-glucosaminyl-diphospho-ditrans,octacis-undecaprenol. UDP-N-acetyl-D-glucosamine + di-trans,poly-cis-Undecaprenyl phosphate <=> N-Acetyl-alpha-D-glucosaminyl-diphospho-ditrans,octacis-undecaprenol + UMP (R12859, EC 2.7.8.33). Catalysed by UDP-GlcNAc:undecaprenyl-phosphate/decaprenyl-phosphate GlcNAc-1-phosphate transferase: rfe (B21_03611).

[Compounds on the reference map, across all species]
UDP-N-acetyl-alpha-D-glucosamine; Choline; D-Alanine; CDP-choline; Phosphatidylglycerol; CDP-glycerol; Choline phosphate; 1,2-Diacyl-sn-glycerol; CDP-ribitol; di-trans,poly-cis-Undecaprenyl diphosphate; UDP-2-acetamido-4-dehydro-2,6-dideoxyglucose; di-trans,poly-cis-Undecaprenyl phosphate; N-Acetyl-beta-D-mannosaminyl-(1->4)-N-acetyl-alpha-D-glucosaminyl-diphospho-ditrans,octacis-undecaprenol; UDP-D-glucose; UDP-D-galactose; UDP-N-acetyl-D-glucosamine; UDP-N-acetyl-D-galactosamine; UDP-N-acetyl-D-mannosamine; beta-GlcNAc-P-undecaprenol; N-Acetyl-alpha-D-glucosaminyl-diphospho-ditrans,octacis-undecaprenol; 4-O-[(2R)-1-Glycerophospho]-N-acetyl-beta-D-mannosaminyl-(1->4)-N-acetyl-alpha-D-glucosaminyl-diphospho-ditrans,octacis-undecaprenol; PolyGroP-WTA; alpha-Glycosylated WTA; Und-PP-GlcNAc-ManNAc-GroP-RboP; PolyRboP-WTA; beta-Glycosylated WTA; (Ala)1 (Glc)1 (GlcNAc)1 (Gro)1 (ManNAc)1 (Rib-ol)2 (*)1 (P)3 (PP-Und)1; (GlcNAc)1 (Gro)2 (ManNAc)1 (P)2 (PP-Und)1; (GlcNAc)1 (Gro)2 (ManNAc)1 (Rib-ol)1 (*)1 (P)3 (PP-Und)1; alpha-O-GlcNAcylated WTA; (Ala)1 (GlcNAc)2 (Gro)2 (ManNAc)1 (Rib-ol)1 (*)1 (P)3 (PP-Und)1; beta-O-GlcNAcylated WTA; (Ala)1 (GlcNAc)2 (Gro)2 (ManNAc)1 (Rib-ol)1 (*)1 (P)3 (PP-Und)1; (GlcNAc)2 (Gro)2 (ManNAc)1 (Rib-ol)1 (*)1 (P)3 (PP-Und)1; (Ala)1 (GlcNAc)2 (Gro)2 (ManNAc)1 (Rib-ol)1 (*)1 (P)3 (PP-Und)1; (Ala)1 (Glc)1 (GlcNAc)1 (Gro)2 (ManNAc)1 (*)1 (P)2 (PP-Und)1; beta-Glc-DAG; Glc2-DAG; GroP-Glc2DAG; Polyglycerolphosphate lipoteichoic acid; (DAG)1 (Glc)2 (GlcNAc)1 (Gro)2 (*)1 (P)2; (Ala)1 (DAG)1 (Glc)2 (GlcNAc)1 (Gro)2 (*)1 (P)2; alpha-Glc-DAG; GalGlc-DAG; GroP-Gal-Glc-DAG; Polyglycerolphosphate lipoteichoic acid; Und-P-Gal; (DAG)1 (Gal)2 (Glc)1 (Gro)2 (*)1 (P)2; (Ala)1 (DAG)1 (Gal)2 (Glc)1 (Gro)2 (*)1 (P)2; UDP-AATGal; (FucNAc4N)1 (PP-Und)1; (FucNAc4N)1 (Glc)1 (PP-Und)1; (FucNAc4N)1 (Glc)1 (Rib-ol)1 (P)1 (PP-Und)1; (FucNAc4N)1 (GalNAc)1 (Glc)1 (Rib-ol)1 (P)1 (PP-Und)1; (FucNAc4N)1 (GalNAc)2 (Glc)1 (Rib-ol)1 (P)1 (PP-Und)1; (Cho)1 (FucNAc4N)1 (GalNAc)2 (Glc)1 (Rib-ol)1 (P)2 (PP-Und)1; (Cho)2 (FucNAc4N)1 (GalNAc)2 (Glc)1 (Rib-ol)1 (P)3 (PP-Und)1; (Cho)4 (FucNAc4N)2 (GalNAc)4 (Glc)2 (Rib-ol)2 (*)1 (P)6 (PP-Und)1; (Cho)4 (DAG)1 (FucNAc4N)2 (GalNAc)4 (Glc)3 (Rib-ol)2 (*)1 (P)6

Name of this pathway: Teichoic acid biosynthesis - Escherichia coli BL21(DE3)
KEGG pathway ebe00552
Class: Metabolism > Glycan biosynthesis and metabolism

Teichoic acids (TAs) are a class of cell surface glycopolymers found in the cell wall of Gram-positive bacteria. They are anionic polymers consisting of glycerol phosphate (GroP) or ribitol phosphate (RboP) repeat units linked by phosphodiester bonds. There are two types of teichoic acids: wall teichoic acid (WTA), which is attached to peptidoglycan by a disaccharide linkage unit, and lipoteichoic acid (LTA), which is attached to the plasma membrane by the Glc-DAG anchor. The repat units of both WTA and LTA may further be modified by glycosyl residues and/or D-alanine esters, generating structural variations.

[Related pathways]
- Glycerolipid metabolism; Terpenoid backbone biosynthesis
